Organism: Marchantia polymorpha
Source: MapMan bin assignment (MapMan store resource 538)

Genes assigned to this bin (1):
- mapoly0107s0040

MapMan bin: Coenzyme metabolism > tetrahydrofolate metabolism > tetrahydrofolate (THF) interconversions > 5,10-methylene-THF reductase
Identifier: 7.5.7.4
Parent bin: Coenzyme metabolism > tetrahydrofolate metabolism > tetrahydrofolate (THF) interconversions
